Pathway: Histidine metabolism - Oryctolagus cuniculus (rabbit)
KEGG pathway ocu00340
Organism: Oryctolagus cuniculus (rabbit) (Eukaryotes > Animals > Mammals > Lagomorpha)
Derived from the reference map by orthology, which does not show that the pathway is active here.
Class: Metabolism > Amino acid metabolism

Histidine degradation, histidine => N-formiminoglutamate => glutamate (module M00045, complete in this genome)
(1) L-Histidine => Urocanate. L-Histidine <=> Urocanate + Ammonia (R01168, EC 4.3.1.3). Catalysed by histidine ammonia-lyase: HAL (100357471).
(2) Urocanate => 4-Imidazolone-5-propanoate. 4-Imidazolone-5-propanoate <=> Urocanate + H2O (R02914, EC 4.2.1.49). Catalysed by urocanate hydratase: UROC1 (100357737).
(3) 4-Imidazolone-5-propanoate => N-Formimino-L-glutamate. 4-Imidazolone-5-propanoate + H2O <=> N-Formimino-L-glutamate (R02288, EC 3.5.2.7). Catalysed by imidazolonepropionase: AMDHD1 (100357212).
(4) N-Formimino-L-glutamate => N-Formyl-L-glutamate. Reaction R02286. No gene is listed for this step.
(5) N-Formyl-L-glutamate => L-Glutamate. Reaction R00525. No gene is listed for this step.
  Alternative to steps 4-5: N-Formimino-L-glutamate <=> L-Glutamate. 5-Formiminotetrahydrofolate + L-Glutamate <=> Tetrahydrofolate + N-Formimino-L-glutamate (R02287, EC 2.1.2.5). Catalysed by glutamate formiminotransferase / formiminotetrahydrofolate cyclodeaminase: FTCD (100356213).

Further reactions
  beta-Alanyl-N(pi)-methyl-L-histidine => N(pi)-Methyl-L-histidine. beta-Alanyl-N(pi)-methyl-L-histidine + H2O <=> beta-Alanine + N(pi)-Methyl-L-histidine (R03288, EC 3.4.13.20). Catalysed by beta-Ala-His dipeptidase: CNDP1 (100345937).
  Imidazole-4-acetaldehyde => Imidazole-4-acetate. Imidazole-4-acetaldehyde + NAD+ + H2O <=> Imidazole-4-acetate + NADH + H+ (R04065, EC 1.2.1.3). Catalysed by aldehyde dehydrogenase (NAD+): ALDH3A2 (100338784), ALDH2 (100338523), ALDH1B1 (100349628), ALDH16A1 (100339794); aldehyde dehydrogenase family 9 member A1: ALDH9A1 (100354540); aldehyde dehydrogenase family 7 member A1: ALDH7A1 (100344302).
  N-Formyl-L-aspartate => L-Aspartate. N-Formyl-L-aspartate + H2O <=> Formate + L-Aspartate (R00526, EC 3.5.1.15). Catalysed by aspartoacylase: ASPA (100355969).
  Carnosine => L-Histidine. Carnosine + H2O <=> beta-Alanine + L-Histidine (R01166, EC 3.4.13.18, 3.4.13.20). Catalysed by beta-Ala-His dipeptidase: CNDP1; cytosolic nonspecific dipeptidase: CNDP2 (100347984).
  L-Histidine => Histamine. L-Histidine <=> Histamine + CO2 (R01167, EC 4.1.1.22). Catalysed by histidine decarboxylase: HDC (100352602).
  Histamine => Imidazole-4-acetaldehyde. Histamine + Oxygen + H2O <=> Imidazole-4-acetaldehyde + Ammonia + Hydrogen peroxide (R02150, EC 1.4.3.22). Catalysed by diamine oxidase: AOC1 (100347103).
  Histamine => N-Methylhistamine. S-Adenosyl-L-methionine + Histamine <=> S-Adenosyl-L-homocysteine + N-Methylhistamine (R02155, EC 2.1.1.8). Catalysed by histamine N-methyltransferase: HNMT (100347399).
  N-Methylhistamine => Methylimidazole acetaldehyde. N-Methylhistamine + H2O + Oxygen <=> Methylimidazole acetaldehyde + Ammonia + Hydrogen peroxide (R04674, EC 1.4.3.22, 1.4.3.4). Catalysed by monoamine oxidase: MAOB (100357007), MAOA (100345623); diamine oxidase: AOC1.
  Methylimidazole acetaldehyde => Methylimidazoleacetic acid. Methylimidazole acetaldehyde + NAD+ + H2O <=> Methylimidazoleacetic acid + NADH + H+ (R04996, EC 1.2.1.5). Catalysed by aldehyde dehydrogenase (NAD(P)+): ALDH3B1 (103346087).
  Carnosine => beta-Alanyl-N(pi)-methyl-L-histidine. S-Adenosyl-L-methionine + Carnosine <=> S-Adenosyl-L-homocysteine + beta-Alanyl-N(pi)-methyl-L-histidine (R02144, EC 2.1.1.22). Catalysed by carnosine N-methyltransferase: CARNMT1 (100337947).

Compounds on the reference map, across all species
L-Glutamate; 2-Oxoglutarate; L-Aspartate; 5-Phospho-alpha-D-ribose 1-diphosphate; L-Histidine; Carnosine; Histamine; N-Formimino-L-glutamate; Urocanate; L-Histidinol; N-Formyl-L-aspartate; N-Formyl-L-glutamate; L-Histidinol phosphate; N(pi)-Methyl-L-histidine; beta-Alanyl-N(pi)-methyl-L-histidine; 3-(Imidazol-4-yl)-2-oxopropyl phosphate; L-Histidinal; 1-(5-Phospho-D-ribosyl)-ATP; Phosphoribosyl-AMP; Imidazole-4-acetate; Imidazol-5-yl-pyruvate; N-Formimino-L-aspartate; 4-Imidazolone-5-propanoate; 1-(5-Phosphoribosyl)imidazole-4-acetate; D-erythro-1-(Imidazol-4-yl)glycerol 3-phosphate; 1-(5'-Phosphoribosyl)-5-amino-4-imidazolecarboxamide; 5-(5-Phospho-D-ribosylaminoformimino)-1-(5-phosphoribosyl)-imidazole-4-carboxamide; N-(5'-Phospho-D-1'-ribulosylformimino)-5-amino-1-(5''-phospho-D-ribosyl)-4-imidazolecarboxamide; N-Methylhistamine; Imidazole-4-acetaldehyde; (1-Ribosylimidazole)-4-acetate; 4-Imidazolone-5-acetate; 4-(beta-Acetylaminoethyl)imidazole; Hydantoin-5-propionate; Imidazole lactate; Ergothioneine; Thiourocanic acid; 4-Oxoglutaramate; Hercynine; Methylimidazole acetaldehyde; Methylimidazoleacetic acid; N-Carbamyl-L-glutamate; Isoglutamine; Formylisoglutamine; Dihydrourocanate; S-(Hercyn-2-yl)-L-cysteine S-oxide; gamma-L-Glutamyl-S-(hercyn-2-yl)-L-cysteine S-oxide

Modules complete in this genome
  Histidine degradation, histidine => N-formiminoglutamate => glutamate (M00045)

Related pathways
  Pentose phosphate pathway; Purine metabolism; Alanine, aspartate and glutamate metabolism
